Organism: Actinobaculum massiliense ACS-171-V-Col2. Proteins placed by automatic annotation (unreviewed entries).

Sub-pathway: GMP from XMP (L-Gln route)
Step 1 of 1: GMP synthase (glutamine-hydrolyzing) (EC 6.3.5.2). Genes: guaA (HMPREF9233_01339, K9F0B1)
  XMP + L-glutamine + ATP + H2O = GMP + L-glutamate + AMP + diphosphate + 2 H(+) [RHEA:11680]

Pathway: GMP biosynthesis (purine metabolism) in Actinobaculum massiliense ACS-171-V-Col2.
